Organism: Sphingobium wenxiniae. Proteins placed by automatic annotation (unreviewed entries).

Sub-pathway: protoheme from protoporphyrin-IX
Step 1 of 1: protoporphyrin ferrochelatase (EC 4.98.1.1); coproporphyrin ferrochelatase (EC 4.99.1.9). Genes: hemH (ATN00_18085, A0A0S3F2M3), hemH (IQ35_01565, A0A562KIQ9)
  heme b + 2 H(+) = protoporphyrin IX + Fe(2+) [RHEA:22584]
  Fe-coproporphyrin III + 2 H(+) = coproporphyrin III + Fe(2+) [RHEA:49572]

Pathway: protoheme biosynthesis (porphyrin-containing compound metabolism) in Sphingobium wenxiniae.
